D-galactose 6-phosphate degradation in Streptococcus troglodytae

Class: Carbohydrate metabolism. Proteins placed by automatic annotation (unreviewed entries).

Sub-pathway: D-tagatose 6-phosphate from D-galactose 6-phosphate
Step 1 of 1: galactose-6-phosphate isomerase (EC 5.3.1.26). Genes: lacB (SRT_06260, A0A1L7LI74), lacA (SRT_06250, A0A1L7LI85)
  aldehydo-D-galactose 6-phosphate = keto-D-tagatose 6-phosphate [RHEA:13033]
